# Sulfur relay system - Cavia porcellus (domestic guinea pig)
KEGG pathway cpoc04122
Organism: Cavia porcellus (domestic guinea pig) (Eukaryotes > Animals > Mammals > Rodents)
Genes are placed on KEGG's reference pathway by orthology. The organism may not use every step.
Class: Genetic Information Processing > Folding, sorting and degradation

Interactions and regulation (reference wiring, genes placed by orthology)
* Key: -> activation, -| inhibition, => induced expression, =| repressed expression, --- binding, -+- dissociation, ..> indirect effect, -/- lost interaction, ... state change.
* Nfs1 -> Tst/Mpst
* Tst/Mpst -> Mocs3
* Nfs1 -> Mocs3
* Urm1 -> Mocs3
* 106024988 [MOCS2B] --- Mocs3; Mocs2

Genes
* Tst (100720246): thiosulfate sulfurtransferase [K01011; EC 2.8.1.1, 2.8.1.2]
* Mpst (100729817): 3-mercaptopyruvate sulfurtransferase [K01011; EC 2.8.1.1, 2.8.1.2]
* 106024988: molybdopterin synthase catalytic subunit [K03635; EC 2.8.1.12]
* Nfs1 (100733215): LOW QUALITY PROTEIN: cysteine desulfurase, mitochondrial [K04487; EC 2.8.1.7]
* Mocs3 (100729606): adenylyltransferase and sulfurtransferase MOCS3 [K11996; EC 2.7.7.80, 2.8.1.11]
* Urm1 (100714855): ubiquitin-related modifier 1 isoform X2 [K12161]
* Ctu2 (100733728): cytoplasmic tRNA 2-thiolation protein 2 [K14169]
* Mocs2 (100728145): molybdopterin synthase sulfur carrier subunit [K21232]
